Sulfur relay system - Streptomyces parvulus
KEGG pathway spav04122
Organism: Streptomyces parvulus (Prokaryotes > Bacteria > Actinomycetota > Streptomyces)
Genes are placed on KEGG's reference pathway by orthology. The organism may not use every step.
Class: Genetic Information Processing > Folding, sorting and degradation

Ubiquitin and ubiquitin-like proteins (Ubls) are signalling messengers that control many cellular functions, such as cell proliferation, apoptosis, and DNA repair. It is suggested that Ub-protein modification evolved from prokaryotic sulfurtransfer systems. Molybdenum cofactor (Moco) and thiamin are sulfur-containing cofactors whose biosynthesis includes a key sulfur transfer step that uses unique sulfur carrier proteins, MoaD and ThiS. Ubiquitin, MoaD, and ThiS are all structurally related proteins whose C-termini are activated through adenylation by homologous E1-like enzymes. s2T biosynthesis may share similar chemistry with Moco and thiamin synthesis. In Saccharomyces cerevisiae, Urm1 and Uba4 function as part of a ubl protein conjugation system, though they have sequence homology to bacterial sulfur-transfer enzymes and the ability to function in sulfur transfer.

Interactions and regulation (reference wiring, genes placed by orthology)
- Spa2297_08895 [iscS]/Spa2297_23205 [iscS] activates Spa2297_15365 [TST]/Spa2297_24790 [TST].
- Spa2297_12455 [moaD]/Spa2297_14815 [moaD]/Spa2297_15380 [moaD] binds Spa2297_21855 [moeZR].
- Spa2297_12455 [moaD]/Spa2297_14815 [moaD]/Spa2297_15380 [moaD] activates Spa2297_21965 [MOCS2B].
- Spa2297_08895 [iscS]/Spa2297_23205 [iscS] activates Spa2297_21855 [moeZR].

Genes
- Spa2297_08895: cysteine desulfurase [K04487; EC 2.8.1.7]
- Spa2297_23205: cysteine desulfurase [K04487; EC 2.8.1.7]
- Spa2297_15365: thiosulfate sulfurtransferase [K01011; EC 2.8.1.1, 2.8.1.2]
- Spa2297_24790: 3-mercaptopyruvate sulfurtransferase [K01011; EC 2.8.1.1, 2.8.1.2]
- Spa2297_23215: tRNA 2-thiouridine(34) synthase MnmA [K00566; EC 2.8.1.13]
- Spa2297_21965: molybdopterin biosynthesis protein MoeE [K03635; EC 2.8.1.12]
- Spa2297_07255: cyclic pyranopterin phosphate synthase [K03639; EC 4.1.99.22]
- Spa2297_12455: molybdopterin synthase sulfur carrier subunit [K03636]
- Spa2297_14815: molybdopterin synthase sulfur carrier subunit [K03636]
- Spa2297_15380: molybdopterin synthase sulfur carrier subunit [K03636]
- Spa2297_21855: adenylyltransferase/sulfurtransferase MoeZ [K21147; EC 2.7.7.80, 2.7.7.-, 2.8.1.11, 2.8.1.-]
- Spa2297_13845: molybdenum cofactor biosynthesis protein C [K03637; EC 4.6.1.17]
- Spa2297_08650: thiamine biosynthesis protein ThiS [K03154]
- cysM (Spa2297_12450): cysteine synthase B [K21148; EC 2.5.1.113]
- Spa2297_12460: peptidase [K21140; EC 3.13.1.6]
